Pathway: Toluene degradation - Hymenobacter latericius
KEGG pathway hyq00623
Organism: Hymenobacter latericius (Prokaryotes > Bacteria > Bacteroidota > Hymenobacter)
Derived from the reference map by orthology, which does not show that the pathway is active here.
Only part of this genome's gene assignments is listed here.
Class: Metabolism > Xenobiotics biodegradation and metabolism

Reactions:
3-Chloro-2-methyldienelactone => 3-Chloro-2-methylmaleylacetate. 3-Chloro-2-methyldienelactone + H2O <=> 3-Chloro-2-methylmaleylacetate (R09220, EC 3.1.1.45). Catalysed by carboxymethylenebutenolidase: OIS50_09925.
2-Chloro-5-methyl-cis-dienelactone => 2-Chloro-5-methylmaleylacetate. 2-Chloro-5-methyl-cis-dienelactone + H2O <=> 2-Chloro-5-methylmaleylacetate (R09222, EC 3.1.1.45). Catalysed by carboxymethylenebutenolidase: OIS50_09925.
